# Benzoate degradation - Chitinophaga pinensis
KEGG pathway cpi00362
Organism: Chitinophaga pinensis (Prokaryotes > Bacteria > Bacteroidota > Chitinophaga)
Projected from a reference pathway through KEGG orthologs, so not all of it need apply to this organism.
Class: Metabolism > Xenobiotics biodegradation and metabolism

[Reactions]
  2-Hydroxymuconate <=> gamma-Oxalocrotonate (R03966, EC 5.3.2.6). Catalysed by 4-oxalocrotonate tautomerase: Cpin_4577.
  3-Oxoadipyl-CoA => Succinyl-CoA + Acetyl-CoA. Succinyl-CoA + Acetyl-CoA <=> CoA + 3-Oxoadipyl-CoA (R00829, EC 2.3.1.16). Catalysed by acetyl-CoA acyltransferase: Cpin_7110.
  4-Hydroxybenzoate <=> 3,4-Dihydroxybenzoate. 4-Hydroxybenzoate + Oxygen + NADPH + H+ <=> 3,4-Dihydroxybenzoate + NADP+ + H2O (R01298, EC 1.14.13.2). Catalysed by p-hydroxybenzoate 3-monooxygenase: Cpin_3796.
  3-Hydroxypimeloyl-CoA => 3-Oxopimeloyl-CoA. 3-Hydroxypimeloyl-CoA + NAD+ <=> 3-Oxopimeloyl-CoA + NADH + H+ (R05305, EC 1.1.1.35). Catalysed by 3-hydroxyacyl-CoA dehydrogenase: Cpin_7062.
  3-Oxopimeloyl-CoA => Glutaryl-CoA. 3-Oxopimeloyl-CoA + CoA <=> Glutaryl-CoA + Acetyl-CoA (R05586, EC 2.3.1.16). Catalysed by acetyl-CoA acyltransferase: Cpin_7110.
  Glutaryl-CoA => Crotonoyl-CoA. Glutaryl-CoA + Electron-transferring flavoprotein <=> Crotonoyl-CoA + Reduced electron-transferring flavoprotein + CO2 (R02488, EC 1.3.8.6). Catalysed by glutaryl-CoA dehydrogenase: Cpin_2231, Cpin_3323.
  Crotonoyl-CoA => (S)-3-Hydroxybutanoyl-CoA. (S)-3-Hydroxybutanoyl-CoA <=> Crotonoyl-CoA + H2O (R03026, EC 4.2.1.17). Catalysed by enoyl-CoA hydratase: Cpin_6304.
  (S)-3-Hydroxybutanoyl-CoA => Acetoacetyl-CoA. (S)-3-Hydroxybutanoyl-CoA + NADP+ <=> Acetoacetyl-CoA + NADPH + H+ (R01976, EC 1.1.1.157). Catalysed by 3-hydroxybutyryl-CoA dehydrogenase: Cpin_0691, Cpin_0943, Cpin_2224, Cpin_3411.
  Acetoacetyl-CoA => Acetyl-CoA. 2 Acetyl-CoA <=> CoA + Acetoacetyl-CoA (R00238, EC 2.3.1.16, 2.3.1.9). Catalysed by acetyl-CoA C-acetyltransferase: Cpin_6443; acetyl-CoA acyltransferase: Cpin_7110.
